One subsystem of 2591848.3 (emmamglass/ProbioticsAndWomensHealth), a genome-scale metabolic model of Tsukamurella sputi: 3 reactions and 10 genes.
The model file names no subsystems; reactions are grouped by the subsystem or pathway that their identifiers have in BiGG, VMH, KEGG or MetaCyc, so a group may be only a fragment of its pathway.
Identifiers like paus:NCTC13651_01146 are KEGG genes, often of other species, which seem to stand in for this genome's matching genes.

1. Retinol Dehydrogenase, EC 1.1.1.1, 1.1.1.105
   Retinol + NAD ⇌ Retinal + NADH + H+  (cytosol)
   Genes: paus:NCTC13651_01146 or dalk:DSCA_16220 or pca:Pcar_2506 or blut:EW640_13185 or lbj:LBJ_2359 or mdx:BTO20_12475 or sve:SVEN_6776 or rle:pRL120042 or tpr:Tpau_3448

2. Retinol: Nadp+ Oxidoreductase, EC 1.1.1.-, 1.1.1.300
   NADP + Retinol ⇌ NADPH + H+ + Retinal  (cytosol)
   Genes: hsw:Hsw_2466

3. rxn11894, EC 1.1.1.-
   9-cis-Retinol + NADP ⇌ 9-cis-Retinal + NADPH + H+  (cytosol)
   Genes: hsw:Hsw_2466

Subsystem: Retinol metabolism